# Amino acid metabolism > biosynthesis > glutamate family > glutamate-derived amino acids > ornithine > N-acetylglutamate kinase

Organism: Galdieria sulphuraria
Source: MapMan bin assignment (Mercator4 X4, Ensembl Plants 39)

Genes assigned to this bin (1):
- Gasu_40250

Identifier: 4.1.1.1.1.2
Parent bin: Amino acid metabolism > biosynthesis > glutamate family > glutamate-derived amino acids > ornithine
